Pathway: Lysine degradation - Zerene cesonia (dogface butterfly)
KEGG pathway zce00310
Organism: Zerene cesonia (dogface butterfly) (Eukaryotes > Animals > Insects > Lepidoptera)
The steps and any description are KEGG's general ones. This genome's genes are matched to them by orthology.
Class: Metabolism > Amino acid metabolism

[Lysine degradation, lysine => saccharopine => acetoacetyl-CoA (module M00032, partly present)]
(1) L-Lysine => N6-(L-1,3-Dicarboxypropyl)-L-lysine. N6-(L-1,3-Dicarboxypropyl)-L-lysine + NADP+ + H2O <=> L-Lysine + 2-Oxoglutarate + NADPH + H+ (R00716, EC 1.5.1.8). Catalysed by alpha-aminoadipic semialdehyde synthase: LKRSDH (119834310).
(2) N6-(L-1,3-Dicarboxypropyl)-L-lysine <=> L-2-Aminoadipate 6-semialdehyde. N6-(L-1,3-Dicarboxypropyl)-L-lysine + NAD+ + H2O <=> L-Glutamate + L-2-Aminoadipate 6-semialdehyde + NADH + H+ (R02313, EC 1.5.1.9). Catalysed by alpha-aminoadipic semialdehyde synthase: LKRSDH.
(3) L-2-Aminoadipate 6-semialdehyde => L-2-Aminoadipate. L-2-Aminoadipate 6-semialdehyde + NAD+ + H2O <=> L-2-Aminoadipate + NADH + H+ (R03102, EC 1.2.1.31). Catalysed by aldehyde dehydrogenase family 7 member A1: Aldh7A1 (119835078). Alternatively: L-2-Aminoadipate 6-semialdehyde + NADP+ + H2O <=> L-2-Aminoadipate + NADPH + H+ (R03103, EC 1.2.1.31). Catalysed by aldehyde dehydrogenase family 7 member A1: Aldh7A1.
(4) L-2-Aminoadipate <=> 2-Oxoadipate. L-2-Aminoadipate + 2-Oxoglutarate <=> 2-Oxoadipate + L-Glutamate (R01939, EC 2.6.1.39). Catalysed by kynurenine/2-aminoadipate aminotransferase: 119836704.
(5) 2-Oxoadipate + Enzyme N6-(lipoyl)lysine => [Dihydrolipoyllysine-residue succinyltransferase] S-glutaryldihydrolipoyllysine. 2-Oxoadipate + Enzyme N6-(lipoyl)lysine <=> [Dihydrolipoyllysine-residue succinyltransferase] S-glutaryldihydrolipoyllysine + CO2 (R01940, EC 1.2.4.-). Catalysed by 2-oxoadipate dehydrogenase E1 component: 119836037. Alternatively: 2-Oxoadipate + Thiamin diphosphate <=> 4-Carboxy-1-hydroxybutyryl-ThPP + CO2 (R13166, EC 1.2.4.-). Catalysed by 2-oxoadipate dehydrogenase E1 component: 119836037. Then: 4-Carboxy-1-hydroxybutyryl-ThPP + Enzyme N6-(lipoyl)lysine <=> [Dihydrolipoyllysine-residue succinyltransferase] S-glutaryldihydrolipoyllysine + Thiamin diphosphate (R13167, EC 1.2.4.-). Catalysed by 2-oxoadipate dehydrogenase E1 component: 119836037.
(6) [Dihydrolipoyllysine-residue succinyltransferase] S-glutaryldihydrolipoyllysine => Glutaryl-CoA. Glutaryl-CoA + Enzyme N6-(dihydrolipoyl)lysine <=> CoA + [Dihydrolipoyllysine-residue succinyltransferase] S-glutaryldihydrolipoyllysine (R02571, EC 2.3.1.61). Catalysed by 2-oxoglutarate dehydrogenase E2 component (dihydrolipoamide succinyltransferase): 119828700, 119839292.
- Alternative to steps 5-6: 2-Oxoadipate => Glutaryl-CoA. 2-Oxoadipate + CoA + NAD+ <=> Glutaryl-CoA + CO2 + NADH + H+ (R01933, EC 1.2.1.-). Catalysed by 2-oxoglutarate dehydrogenase E2 component (dihydrolipoamide succinyltransferase): 119828700, 119839292; 2-oxoadipate dehydrogenase E1 component: 119836037.
(7) New starting compound: Enzyme N6-(dihydrolipoyl)lysine => Enzyme N6-(lipoyl)lysine. Reaction R07618. No gene is listed for this step.
(8) From the product of step 6: Glutaryl-CoA => Crotonoyl-CoA. Glutaryl-CoA + Electron-transferring flavoprotein <=> Crotonoyl-CoA + Reduced electron-transferring flavoprotein + CO2 (R02488, EC 1.3.8.6). Catalysed by glutaryl-CoA dehydrogenase: 119830835.
(9) Crotonoyl-CoA => (S)-3-Hydroxybutanoyl-CoA. (S)-3-Hydroxybutanoyl-CoA <=> Crotonoyl-CoA + H2O (R03026, EC 4.2.1.17). Catalysed by enoyl-CoA hydratase: 119832263, 119832323; enoyl-CoA hydratase / long-chain 3-hydroxyacyl-CoA dehydrogenase: Mtpalpha (119839977).
(10) (S)-3-Hydroxybutanoyl-CoA <=> Acetoacetyl-CoA. (S)-3-Hydroxybutanoyl-CoA + NAD+ <=> Acetoacetyl-CoA + NADH + H+ (R01975, EC 1.1.1.35). Catalysed by 3-hydroxyacyl-CoA dehydrogenase: 3HCD (119840115), 119840116.

[Further reactions]
- Acetoacetyl-CoA => Acetyl-CoA. 2 Acetyl-CoA <=> CoA + Acetoacetyl-CoA (R00238, EC 2.3.1.9). Catalysed by acetyl-CoA C-acetyltransferase: Acat1 (119834128), 119836151.
- Protein lysine => Procollagen 5-hydroxy-L-lysine. Protein lysine + 2-Oxoglutarate + Oxygen <=> Procollagen 5-hydroxy-L-lysine + Succinate + CO2 (R03376, EC 1.14.11.4). Catalysed by procollagen-lysine,2-oxoglutarate 5-dioxygenase, invertebrate: Plod (119835501).
- Procollagen 5-hydroxy-L-lysine => 5-(D-Galactosyloxy)-L-lysine-procollagen. UDP-alpha-D-galactose + Procollagen 5-hydroxy-L-lysine <=> UDP + 5-(D-Galactosyloxy)-L-lysine-procollagen (R03380, EC 2.4.1.50). Catalysed by collagen beta-1,O-galactosyltransferase: Cap-d3 (119835862).
- L-Hydroxylysine => 5-Phosphooxy-L-lysine. GTP + L-Hydroxylysine <=> GDP + 5-Phosphooxy-L-lysine (R03378, EC 2.7.1.81). Catalysed by hydroxylysine kinase: 119836718.
- Protein lysine => Protein N6-methyl-L-lysine. Protein lysine + S-Adenosyl-L-methionine <=> Protein N6-methyl-L-lysine + S-Adenosyl-L-homocysteine (R03875, EC 2.1.1.354, 2.1.1.355, 2.1.1.356, 2.1.1.357, 2.1.1.359, 2.1.1.360, 2.1.1.361, 2.1.1.367). Catalysed by [histone H3]-lysine9 N-methyltransferase (ecotropic virus integration site 1 protein): 119840034; [histone H3]-lysine4 N-trimethyltransferase ASH1L: 119839737, 119839791; [histone H3]-lysine4 N-trimethyltransferase MLL1: trx (119829154); [histone H3]-lysine4 N-trimethyltransferase MLL3: 119840584; [histone H3]-lysine4 N-trimethyltransferase MLL5: upSET (119831415); [histone H3]-lysine9 N-trimethyltransferase SUV39H: Su(var)3-9 (119834131); [histone H3]-lysine9 N-trimethyltransferase EHMT: G9a (119830208); [histone H3]-lysine4 N-trimethyltransferase SETD1: Set1 (119832978); [histone H3]-lysine36 N-trimethyltransferase: Set2 (119830521); [histone H3]-lysine4/36 N-trimethyltransferase SMYD: Smyd3 (119830058); [histone H3]-lysine79 N-trimethyltransferase: gpp (119829366); [histone H4]-lysine20 N-methyltransferase SETD8: Set8 (119833070); [histone H3]-lysine27 N-trimethyltransferase EZH2: E(z) (119840822); [histone H3]-lysine36 N-dimethyltransferase SETMAR: 119830149; [histone H3]-lysine36 N-dimethyltransferase NSD1: 119837749.
- Protein N6-methyl-L-lysine => Protein N6,N6-dimethyl-L-lysine. S-Adenosyl-L-methionine + Protein N6-methyl-L-lysine <=> S-Adenosyl-L-homocysteine + Protein N6,N6-dimethyl-L-lysine (R04866, EC 2.1.1.354, 2.1.1.355, 2.1.1.356, 2.1.1.357, 2.1.1.359, 2.1.1.360, 2.1.1.362). Catalysed by [histone H3]-lysine4 N-trimethyltransferase ASH1L: 119839737, 119839791; [histone H3]-lysine4 N-trimethyltransferase MLL1: trx; [histone H3]-lysine4 N-trimethyltransferase MLL3: 119840584; [histone H3]-lysine4 N-trimethyltransferase MLL5: upSET; [histone H3]-lysine9 N-trimethyltransferase SUV39H: Su(var)3-9; [histone H3]-lysine9 N-trimethyltransferase EHMT: G9a; [histone H3]-lysine4 N-trimethyltransferase SETD1: Set1; [histone H3]-lysine36 N-trimethyltransferase: Set2; [histone H3]-lysine4/36 N-trimethyltransferase SMYD: Smyd3; [histone H3]-lysine79 N-trimethyltransferase: gpp; [histone H4]-N-methyl-L-lysine20 N-methyltransferase: Hmt4-20 (119833224); [histone H3]-lysine27 N-trimethyltransferase EZH2: E(z); [histone H3]-lysine36 N-dimethyltransferase SETMAR: 119830149; [histone H3]-lysine36 N-dimethyltransferase NSD1: 119837749.
- Protein N6,N6-dimethyl-L-lysine => Protein N6,N6,N6-trimethyl-L-lysine. S-Adenosyl-L-methionine + Protein N6,N6-dimethyl-L-lysine <=> S-Adenosyl-L-homocysteine + Protein N6,N6,N6-trimethyl-L-lysine (R04867, EC 2.1.1.354, 2.1.1.355, 2.1.1.356, 2.1.1.359, 2.1.1.360, 2.1.1.366). Catalysed by [histone H3]-lysine4 N-trimethyltransferase ASH1L: 119839737, 119839791; [histone H3]-lysine4 N-trimethyltransferase MLL1: trx; [histone H3]-lysine4 N-trimethyltransferase MLL3: 119840584; [histone H3]-lysine4 N-trimethyltransferase MLL5: upSET; [histone H3]-lysine9 N-trimethyltransferase SUV39H: Su(var)3-9; [histone H3]-lysine9 N-trimethyltransferase EHMT: G9a; [histone H3]-N6,N6-dimethyl-lysine9 N-methyltransferase: egg (119838086); [histone H3]-lysine4 N-trimethyltransferase SETD1: Set1; [histone H3]-lysine36 N-trimethyltransferase: Set2; [histone H3]-lysine4/36 N-trimethyltransferase SMYD: Smyd3; [histone H3]-lysine79 N-trimethyltransferase: gpp; [histone H3]-lysine27 N-trimethyltransferase EZH2: E(z); [histone H3]-lysine36 N-dimethyltransferase NSD1: 119837749.
- N6,N6,N6-Trimethyl-L-lysine => (3S)-3-Hydroxy-N6,N6,N6-trimethyl-L-lysine. N6,N6,N6-Trimethyl-L-lysine + 2-Oxoglutarate + Oxygen <=> (3S)-3-Hydroxy-N6,N6,N6-trimethyl-L-lysine + Succinate + CO2 (R03451, EC 1.14.11.8). Catalysed by trimethyllysine dioxygenase: 119833388, 119833659.
- 4-Trimethylammoniobutanal => 4-Trimethylammoniobutanoate. 4-Trimethylammoniobutanal + NAD+ + H2O <=> 4-Trimethylammoniobutanoate + NADH + H+ (R03283, EC 1.2.1.3). Catalysed by aldehyde dehydrogenase (NAD+): 119834169, 119834170, Aldh (119839577), 119840416, 119840434, 119840571; aldehyde dehydrogenase family 7 member A1: Aldh7A1.
- 4-Trimethylammoniobutanoate => Carnitine. 4-Trimethylammoniobutanoate + 2-Oxoglutarate + Oxygen <=> Carnitine + Succinate + CO2 (R02397, EC 1.14.11.1). Catalysed by gamma-butyrobetaine dioxygenase: 119838813.

[Compounds on the reference map, across all species]
Acetyl-CoA; 2-Oxoglutarate; Glycine; Succinate; L-Lysine; Thiamin diphosphate; Butanoyl-CoA; Acetoacetate; 2-Oxoadipate; Acetoacetyl-CoA; L-Pipecolate; 5-Aminopentanoate; N6-(L-1,3-Dicarboxypropyl)-L-lysine; (S)-2,3,4,5-Tetrahydropyridine-2-carboxylate; Carnitine; Glutarate; Glutaryl-CoA; D-Lysine; Crotonoyl-CoA; L-2-Aminoadipate; 5-Aminopentanamide; (R)-2-Hydroxyglutarate; (3S)-3,6-Diaminohexanoate; (S)-3-Hydroxybutanoyl-CoA; 4-Trimethylammoniobutanal; 4-Trimethylammoniobutanoate; (3S,5S)-3,5-Diaminohexanoate; Procollagen 5-hydroxy-L-lysine; (3S)-3-Hydroxy-N6,N6,N6-trimethyl-L-lysine; Cadaverine; Protein lysine; N6-Acetyl-L-lysine; 5-Acetamidopentanoate; (S)-2-Hydroxyglutarate; 6-Amino-2-oxohexanoate; 5-Oxopentanoate; 5-Phosphooxy-L-lysine; (S)-5-Amino-3-oxohexanoic acid; N6,N6,N6-Trimethyl-L-lysine; D-Lysopine; L-2-Aminoadipate 6-semialdehyde; Delta1-Piperideine-2-carboxylate; 5-(D-Galactosyloxy)-L-lysine-procollagen; (2R,5S)-2,5-Diaminohexanoate; L-3-Aminobutyryl-CoA; Protein N6-methyl-L-lysine; Protein N6,N6-dimethyl-L-lysine; Protein N6,N6,N6-trimethyl-L-lysine; 6-Acetamido-2-oxohexanoate; 2-Amino-5-oxohexanoate; [Dihydrolipoyllysine-residue succinyltransferase] S-glutaryldihydrolipoyllysine; 5-Aminopentanal; Enzyme N6-(lipoyl)lysine; Enzyme N6-(dihydrolipoyl)lysine; L-Hydroxylysine; 4-Carboxy-1-hydroxybutyryl-ThPP

[Related pathways]
- Citrate cycle (TCA cycle); Biotin metabolism
